Riboflavin biosynthesis in Alteromonas confluentis

Class: Cofactor biosynthesis. Proteins placed by automatic annotation (unreviewed entries).

Sub-pathway: 2-hydroxy-3-oxobutyl phosphate from D-ribulose 5-phosphate
Step 1 of 1: 3,4-dihydroxy-2-butanone-4-phosphate synthase (EC 4.1.99.12). Genes: ribB (BFC18_17700, A0A1E7Z7Q7)
  D-ribulose 5-phosphate = (2S)-2-hydroxy-3-oxobutyl phosphate + formate + H(+) [RHEA:18457]

Sub-pathway: 5-amino-6-(D-ribitylamino)uracil from GTP
Step 1 of 4: GTP cyclohydrolase II (EC 3.5.4.25). Genes: ribA (BFC18_13560, A0A1E7Z9L4)
  GTP + 4 H2O = 2,5-diamino-6-hydroxy-4-(5-phosphoribosylamino)-pyrimidine + formate + 2 phosphate + 3 H(+) [RHEA:23704]
Step 2 of 4: diaminohydroxyphosphoribosylaminopyrimidine deaminase (EC 3.5.4.26); 5-amino-6-(5-phosphoribosylamino)uracil reductase (EC 1.1.1.193). Genes: BFC18_17690 (A0A1E7Z825)
  2,5-diamino-6-hydroxy-4-(5-phosphoribosylamino)-pyrimidine + H2O + H(+) = 5-amino-6-(5-phospho-D-ribosylamino)uracil + NH4(+) [RHEA:21868]
  5-amino-6-(5-phospho-D-ribitylamino)uracil + NADP(+) = 5-amino-6-(5-phospho-D-ribosylamino)uracil + NADPH + H(+) [RHEA:17845]

Sub-pathway: riboflavin from 2-hydroxy-3-oxobutyl phosphate and 5-amino-6-(D-ribitylamino)uracil
Step 1 of 2: 6,7-dimethyl-8-ribityllumazine synthase (EC 2.5.1.78). Genes: ribH (BFC18_17705, A0A1E7Z7V1)
  (2S)-2-hydroxy-3-oxobutyl phosphate + 5-amino-6-(D-ribitylamino)uracil = 6,7-dimethyl-8-(1-D-ribityl)lumazine + phosphate + 2 H2O + H(+) [RHEA:26152]
